One subsystem of EMBL GEMs Hymenobacter gelipurpurascens DSM 11116, a genome-scale metabolic model of Hymenobacter gelipurpurascens DSM 11116: 5 reactions and 3 genes.
The model file names no subsystems; reactions are grouped by the subsystem or pathway that their identifiers have in BiGG, VMH, KEGG or MetaCyc, so a group may be only a fragment of its pathway.

1. Adenosine 5'-phosphosulfate reductase;, EC 1.8.4.10
   Adenosine 5'-phosphosulfate + Reduced thioredoxin → AMP + 2 H+ + Sulfite + Oxidized thioredoxin  (cytosol)
   Genes: WP_088842579.1

2. Thiosulfate Reductase, EC 2.8.1.3
   2 Reduced glutathione + Thiosulfate ⇌ Oxidized glutathione + Hydrogen sulfide + Sulfite  (cytosol)

3. FMNH2 dependent monooxygenase
   Reduced FMN + O2 + Taurine → Aminoacetaldehyde + FMN + H+ + H2O + Sulfite  (cytosol)
   Genes: WP_088842431.1

4. Aminoacetaldehyde oxidation
   Aminoacetaldehyde + H2O + NAD+ → Glycine + 2 H+ + NADH  (cytosol)
   Genes: WP_088843420.1

5. Sulfite reductase (menaquinol) periplasmic
   3 Menaquinol 8 [cytosol] + 2 H+ [periplasm] + Sulfite [periplasm] → 3 Menaquinone 8 [cytosol] + 3 H2O [periplasm] + Hydrogen sulfide [periplasm]

Subsystem: Sulfur metabolism